Glycine and Serine Metabolism in Rudaea cellulosilytica DSM 22992
Subsystem of EMBL GEMs Rudaea cellulosilytica DSM 22992, a genome-scale metabolic model of Rudaea cellulosilytica DSM 22992. It holds 9 reactions and 9 genes.
The model file names no subsystems; reactions are grouped by the subsystem or pathway that their identifiers have in BiGG, VMH, KEGG or MetaCyc, so a group may be only a fragment of its pathway.

reaction | equation | compartment | EC | gene rule | PMID
DSERDHr: D-serine dehydrogenase | NADP+ + D-Serine ⇌ 2-Aminomalonate semialdehyde + H+ + NADPH | cytosol | - | WP_018973305.1 | -
LSERDHr: L-serine dehydrogenase | NADP+ + L-Serine ⇌ 2-Aminomalonate semialdehyde + H+ + NADPH | cytosol | 1.1.1.276 | WP_018973305.1 | -
GHMT2r: Glycine hydroxymethyltransferase, reversible | L-Serine + 5,6,7,8-Tetrahydrofolate ⇌ Glycine + H2O + 5,10-Methylenetetrahydrofolate | cytosol | 2.1.2.1 | WP_018972727.1 | -
GLYAT: Glycine C-acetyltransferase | Acetyl-CoA + Glycine ⇌ L-2-Amino-3-oxobutanoate + CoA | cytosol | 2.3.1.37 | WP_018974806.1 | -
GLYCK2: Glycerate kinase | ATP + (R)-Glycerate → D-Glycerate 2-phosphate + ADP + H+ | cytosol | 2.7.1.31 | WP_033410582.1 | -
PGCD: Phosphoglycerate dehydrogenase | 3-Phospho-D-glycerate + NAD+ → 3-Phosphohydroxypyruvate + H+ + NADH | cytosol | 1.1.1.95 | WP_083918928.1 | -
PSERT: Phosphoserine transaminase | 3-Phosphohydroxypyruvate + L-Glutamate → 2-Oxoglutarate + O-Phospho-L-serine | cytosol | 2.6.1.52 | WP_018974553.1 | -
SERD_L: L-serine deaminase | L-Serine → Ammonium + Pyruvate | cytosol | 4.3.1.19 | WP_018971425.1 or WP_018972123.1 | -
THRD: L-threonine dehydrogenase | NAD+ + L-Threonine → L-2-Amino-3-oxobutanoate + H+ + NADH | cytosol | 1.1.1.103 | WP_026293533.1 | -